Acetyl-CoA biosynthesis in Podospora anserina S mat+

Class: Metabolic intermediate biosynthesis. Proteins placed by automatic annotation (unreviewed entries).

Sub-pathway: acetyl-CoA from acetate
Step 1 of 2: acetate kinase (EC 2.7.2.1). Genes: B2ALS8
  acetate + ATP = acetyl phosphate + ADP [RHEA:11352]
